L-valine biosynthesis in Planctomicrobium piriforme

Class: Amino-acid biosynthesis. Proteins placed by automatic annotation (unreviewed entries).

Sub-pathway: L-valine from pyruvate
Step 1 of 4: acetolactate synthase (EC 2.2.1.6). Genes: SAMN05421753_10463 (A0A1I3E3N7), SAMN05421753_12519 (A0A1I3SQ44)
  2 pyruvate + H(+) = (2S)-2-acetolactate + CO2 [RHEA:25249]
Step 2 of 4: ketol-acid reductoisomerase (NADP(+)) (EC 1.1.1.86); ketol-acid reductoisomerase [NAD(P)(+)] (EC 1.1.1.383). Genes: ilvC (SAMN05421753_12520, A0A1I3SNL1)
  (2R)-2,3-dihydroxy-3-methylbutanoate + NADP(+) = (2S)-2-acetolactate + NADPH + H(+) [RHEA:22068]
  (2R,3R)-2,3-dihydroxy-3-methylpentanoate + NADP(+) = (S)-2-ethyl-2-hydroxy-3-oxobutanoate + NADPH + H(+) [RHEA:13493]
Step 3 of 4: dihydroxy-acid dehydratase (EC 4.2.1.9). Genes: ilvD (SAMN05421753_11483, A0A1I3MR52)
  (2R,3R)-2,3-dihydroxy-3-methylpentanoate = (S)-3-methyl-2-oxopentanoate + H2O [RHEA:27694]
  (2R)-2,3-dihydroxy-3-methylbutanoate = 3-methyl-2-oxobutanoate + H2O [RHEA:24809]
Step 4 of 4: branched-chain-amino-acid transaminase (EC 2.6.1.42). Genes: ilvE (SAMN05421753_101109, A0A1I3AY36)
  L-valine + 2-oxoglutarate = 3-methyl-2-oxobutanoate + L-glutamate [RHEA:24813]
  L-leucine + 2-oxoglutarate = 4-methyl-2-oxopentanoate + L-glutamate [RHEA:18321]
  L-isoleucine + 2-oxoglutarate = (S)-3-methyl-2-oxopentanoate + L-glutamate [RHEA:24801]
